Glycine, serine and threonine metabolism - Arcobacter iocasae
KEGG pathway aie00260
Organism: Arcobacter iocasae (Prokaryotes > Bacteria > Campylobacterota > Arcobacter)
Projected from a reference pathway through KEGG orthologs, so not all of it need apply to this organism.
Only part of this genome's gene assignments is listed here.
Class: Metabolism > Amino acid metabolism

Serine biosynthesis, glycerate-3P => serine (module M00020, partly present)
1) 3-Phospho-D-glycerate <=> 3-Phosphonooxypyruvate. 3-Phospho-D-glycerate + NAD+ <=> 3-Phosphonooxypyruvate + NADH + H+ (R01513, EC 1.1.1.95). Catalysed by D-3-phosphoglycerate dehydrogenase / 2-oxoglutarate reductase: LXN10_12330.
2) 3-Phosphonooxypyruvate <=> O-Phospho-L-serine. Reaction R04173.
3) O-Phospho-L-serine => L-Serine. O-Phospho-L-serine + H2O <=> L-Serine + Orthophosphate (R00582, EC 3.1.3.3). Catalysed by phosphoserine phosphatase: serB (LXN10_05110).

Further reactions
- L-2,4-Diaminobutanoate => N(gamma)-Acetyldiaminobutyrate. L-2,4-Diaminobutanoate + Acetyl-CoA <=> N(gamma)-Acetyldiaminobutyrate + CoA (R06978, EC 2.3.1.178). Catalysed by L-2,4-diaminobutyric acid acetyltransferase: ectA (LXN10_03010).
- L-Homoserine => O-Phospho-L-homoserine. ATP + L-Homoserine <=> ADP + O-Phospho-L-homoserine (R01771, EC 2.7.1.39). Catalysed by homoserine kinase: thrB (LXN10_08960).
- O-Phospho-L-homoserine => L-Threonine. O-Phospho-L-homoserine + H2O <=> L-Threonine + Orthophosphate (R01466, EC 4.2.3.1). Catalysed by threonine synthase: thrC (LXN10_09115).
- L-Serine => Pyruvate. L-Serine <=> Pyruvate + Ammonia (R00220, EC 4.3.1.19). Catalysed by threonine dehydratase: ilvA (LXN10_09140).
- Dihydrolipoylprotein => Lipoylprotein. Dihydrolipoylprotein + NAD+ <=> Lipoylprotein + NADH + H+ (R03815, EC 1.8.1.4). Catalysed by dihydrolipoyl dehydrogenase: lpdA (LXN10_03650).
- L-Threonine <=> Glycine. L-Threonine <=> Glycine + Acetaldehyde (R00751, EC 4.1.2.48). Catalysed by threonine aldolase: ltaE (LXN10_00145).
- Glycine <=> L-Allothreonine. L-Allothreonine <=> Glycine + Acetaldehyde (R06171, EC 4.1.2.48). Catalysed by threonine aldolase: ltaE.
- L-Threonine => 2-Oxobutanoate. L-Threonine <=> 2-Oxobutanoate + Ammonia (R00996, EC 4.3.1.19). Catalysed by threonine dehydratase: ilvA.
- L-Serine => L-Tryptophan. L-Serine + Indoleglycerol phosphate <=> L-Tryptophan + D-Glyceraldehyde 3-phosphate + H2O (R02722, EC 4.2.1.20). Catalysed by tryptophan synthase alpha chain: trpA (LXN10_02935).
- 2-Phospho-D-glycerate <=> 3-Phospho-D-glycerate (R01518, EC 5.4.2.12). Catalysed by 2,3-bisphosphoglycerate-independent phosphoglycerate mutase: gpmI (LXN10_03795).

Modules complete in this genome
- Ectoine biosynthesis, aspartate => ectoine (M00033)
